pentose phosphate pathway (non-oxidative branch) II in Paragemmobacter aquarius
Subsystem of Gemmobacter-aquarius (paromita98/RECONSTRUCTION-OF-GENOME-SCALE-METABOLIC-MODEL), a genome-scale metabolic model of Paragemmobacter aquarius. It holds 17 reactions and 3 genes.

- D-fructose-1,6-bisphosphate <=> Glycerone-phosphate + Glyceraldehyde3-phosphate in the cytosol. D-fructose-1,6-bisphosphate D-glyceraldehyde-3-phosphate-lyase (glycerone-phosphate-forming) (EC 4.1.2.13, 4.1.2.7), no gene assigned.
- Sedoheptulose 1,7-bisphosphate <=> Glycerone-phosphate + D-Erythrose4-phosphate in the cytosol. Sedoheptulose 1,7-bisphosphate D-glyceraldehyde-3-phosphate-lyase (EC 4.1.2.13, 4.1.2.7), no gene assigned.
- D-fructose-1-phosphate <=> Glycerone-phosphate + D-Glyceraldehyde in the cytosol. D-Fructose 1-phosphate D-glyceraldehyde-3-phosphate-lyase (EC 4.1.2.13, 4.1.2.7), no gene assigned.
- 1,6-di-O-phosphonato-beta-D-fructofuranose <=> Glycerone-phosphate + Glyceraldehyde3-phosphate in the cytosol. beta-D-fructose-1,6-bisphosphate D-glyceraldehyde-3-phosphate-lyase (glycerone-phosphate-forming) (EC 4.1.2.13, 4.1.2.7), no gene assigned.
- D-fructose-6-phosphate + Glyceraldehyde3-phosphate <=> D-Xylulose5-phosphate + D-Erythrose4-phosphate in the cytosol. D-Fructose 6-phosphate:D-glyceraldehyde-3-phosphate glycolaldehyde transferase (EC 2.2.1.1), encoded by NZ_CP028918_1_1639320_1637308.
- D-Ribulose5-phosphate <=> D-Xylulose5-phosphate in the cytosol. D-Ribulose-5-phosphate 3-epimerase (EC 5.1.3.1), encoded by NZ_CP028918_1_1710862_1710197.
- Glyceraldehyde3-phosphate + Sedoheptulose7-phosphate <=> ribose-5-phosphate + D-Xylulose5-phosphate in the cytosol. Sedoheptulose-7-phosphate:D-glyceraldehyde-3-phosphate glycolaldehyde transferase (EC 2.2.1.1), encoded by NZ_CP028918_1_1639320_1637308.
- ribose-5-phosphate <=> D-Ribulose5-phosphate in the cytosol. D-ribose-5-phosphate aldose-ketose-isomerase (EC 5.3.1.6), encoded by NZ_CP028918_1_805595_806374.
- alpha-D-Ribose 5-phosphate <=> D-Ribulose5-phosphate in the cytosol. D-ribose-5-phosphate aldose-ketose-isomerase (EC 5.3.1.6), encoded by NZ_CP028918_1_805595_806374.
- ribose-5-phosphate + Aminofructose 6-phosphate <=> Sedoheptulose7-phosphate + Iminoerythrose 4-phosphate in the cytosol. sedoheptulose-7-phosphate:D-glyceraldehyde-3-phosphate glycolaldehydetransferase (EC 2.2.1.1), encoded by NZ_CP028918_1_1639320_1637308.
- TPP + Sedoheptulose7-phosphate <=> ribose-5-phosphate + 2-(1,2-Dihydroxyethyl)-TPP in the cytosol. D-Sedoheptulose-7-phosphate:thiamin diphosphate glycolaldehydetransferase (EC 2.2.1.1), encoded by NZ_CP028918_1_1639320_1637308.
- TPP + D-Xylulose5-phosphate <=> Glyceraldehyde3-phosphate + 2-(1,2-Dihydroxyethyl)-TPP in the cytosol. D-xylulose-5-phosphate:thiamin diphosphate glycolaldehydetransferase (EC 2.2.1.1), encoded by NZ_CP028918_1_1639320_1637308.
- Glyceraldehyde3-phosphate + Sedoheptulose7-phosphate <=> D-Xylulose5-phosphate + alpha-D-Ribose 5-phosphate in the cytosol. Sedoheptulose-7-phosphate:D-glyceraldehyde-3-phosphate glycolaldehyde transferase (EC 2.2.1.1), encoded by NZ_CP028918_1_1639320_1637308.
- Glyceraldehyde3-phosphate + 6-O-phosphonato-beta-D-fructofuranose <=> D-Xylulose5-phosphate + D-Erythrose4-phosphate in the cytosol. beta-D-Fructose 6-phosphate:D-glyceraldehyde-3-phosphate glycolaldehyde transferase (EC 2.2.1.1), encoded by NZ_CP028918_1_1639320_1637308.
- Aminofructose 6-phosphate + alpha-D-Ribose 5-phosphate <=> Sedoheptulose7-phosphate + Iminoerythrose 4-phosphate in the cytosol. sedoheptulose-7-phosphate:D-glyceraldehyde-3-phosphate glycolaldehydetransferase (EC 2.2.1.1), encoded by NZ_CP028918_1_1639320_1637308.
- TPP + Sedoheptulose7-phosphate <=> 2-(1,2-Dihydroxyethyl)-TPP + alpha-D-Ribose 5-phosphate in the cytosol. D-Sedoheptulose-7-phosphate:thiamin diphosphate glycolaldehydetransferase (EC 2.2.1.1), encoded by NZ_CP028918_1_1639320_1637308.
- L-ribulose-5-phosphate <=> L-Xylulose 5-phosphate in the cytosol. Ribulose Phosphate 3 Epimerase (EC 5.1.3.1), encoded by NZ_CP028918_1_1710862_1710197.